Organism: Cucumis melo
Source: PlantRegMap (part 2 of 3)
Method: promoter scan with the factor's binding motif, no further support

Genes with the motif in their promoter, continued:
MELO3C008664, MELO3C008667, MELO3C008669, MELO3C008670, MELO3C008675, MELO3C008676, MELO3C008680, MELO3C008688, MELO3C008689, MELO3C008692, MELO3C008698, MELO3C008713, MELO3C008719, MELO3C008725, MELO3C008726, MELO3C008733, MELO3C008742, MELO3C008743, MELO3C008757, MELO3C008766, MELO3C008769, MELO3C008777, MELO3C008781, MELO3C008791, MELO3C008799,
MELO3C008803, MELO3C008805, MELO3C008815, MELO3C008817, MELO3C008828, MELO3C008839, MELO3C008849, MELO3C008853, MELO3C008857, MELO3C008864, MELO3C008883, MELO3C008886, MELO3C008890, MELO3C008906, MELO3C008907, MELO3C008913, MELO3C008922, MELO3C008923, MELO3C008938, MELO3C008940, MELO3C008941, MELO3C008942, MELO3C008944, MELO3C008947, MELO3C008950,
MELO3C008955, MELO3C008970, MELO3C008971, MELO3C008980, MELO3C008993, MELO3C009018, MELO3C009022, MELO3C009024, MELO3C009030, MELO3C009044, MELO3C009046, MELO3C009060, MELO3C009064, MELO3C009065, MELO3C009073, MELO3C009075, MELO3C009079, MELO3C009085, MELO3C009087, MELO3C009094, MELO3C009097, MELO3C009101, MELO3C009109, MELO3C009114, MELO3C009117,
MELO3C009121, MELO3C009126, MELO3C009133, MELO3C009134, MELO3C009139, MELO3C009152, MELO3C009162, MELO3C009164, MELO3C009166, MELO3C009167, MELO3C009174, MELO3C009211, MELO3C009213, MELO3C009220, MELO3C009225, MELO3C009226, MELO3C009237, MELO3C009242, MELO3C009245, MELO3C009246, MELO3C009251, MELO3C009257, MELO3C009261, MELO3C009270, MELO3C009271,
MELO3C009277, MELO3C009281, MELO3C009285, MELO3C009288, MELO3C009289, MELO3C009291, MELO3C009293, MELO3C009299, MELO3C009306, MELO3C009311, MELO3C009312, MELO3C009314, MELO3C009324, MELO3C009325, MELO3C009337, MELO3C009358, MELO3C009361, MELO3C009367, MELO3C009369, MELO3C009372, MELO3C009373, MELO3C009390, MELO3C009403, MELO3C009405, MELO3C009418,
MELO3C009420, MELO3C009423, MELO3C009424, MELO3C009425, MELO3C009434, MELO3C009440, MELO3C009441, MELO3C009444, MELO3C009456, MELO3C009464, MELO3C009471, MELO3C009477, MELO3C009483, MELO3C009484, MELO3C009488, MELO3C009489, MELO3C009492, MELO3C009497, MELO3C009499, MELO3C009509, MELO3C009512, MELO3C009515, MELO3C009518, MELO3C009519, MELO3C009528,
MELO3C009533, MELO3C009534, MELO3C009535, MELO3C009539, MELO3C009554, MELO3C009562, MELO3C009569, MELO3C009573, MELO3C009601, MELO3C009606, MELO3C009608, MELO3C009618, MELO3C009619, MELO3C009624, MELO3C009627, MELO3C009629, MELO3C009631, MELO3C009634, MELO3C009635, MELO3C009637, MELO3C009640, MELO3C009645, MELO3C009646, MELO3C009686, MELO3C009689,
MELO3C009706, MELO3C009708, MELO3C009714, MELO3C009728, MELO3C009738, MELO3C009741, MELO3C009747, MELO3C009753, MELO3C009768, MELO3C009778, MELO3C009795, MELO3C009807, MELO3C009808, MELO3C009810, MELO3C009811, MELO3C009824, MELO3C009825, MELO3C009833, MELO3C009849, MELO3C009850, MELO3C009854, MELO3C009872, MELO3C009875, MELO3C009876, MELO3C009878,
MELO3C009889, MELO3C009896, MELO3C009900, MELO3C009902, MELO3C009910, MELO3C009913, MELO3C009915, MELO3C009917, MELO3C009925, MELO3C009936, MELO3C009938, MELO3C009946, MELO3C009957, MELO3C009958, MELO3C009963, MELO3C009980, MELO3C009982, MELO3C009995, MELO3C010009, MELO3C010010, MELO3C010023, MELO3C010024, MELO3C010032, MELO3C010044, MELO3C010049,
MELO3C010050, MELO3C010053, MELO3C010056, MELO3C010058, MELO3C010065, MELO3C010087, MELO3C010089, MELO3C010098, MELO3C010100, MELO3C010109, MELO3C010118, MELO3C010128, MELO3C010131, MELO3C010139, MELO3C010154, MELO3C010155, MELO3C010166, MELO3C010172, MELO3C010175, MELO3C010197, MELO3C010201, MELO3C010212, MELO3C010225, MELO3C010233, MELO3C010247,
MELO3C010249, MELO3C010250, MELO3C010256, MELO3C010259, MELO3C010260, MELO3C010265, MELO3C010266, MELO3C010278, MELO3C010291, MELO3C010296, MELO3C010307, MELO3C010310, MELO3C010318, MELO3C010319, MELO3C010328, MELO3C010331, MELO3C010347, MELO3C010367, MELO3C010380, MELO3C010382, MELO3C010391, MELO3C010393, MELO3C010398, MELO3C010400, MELO3C010407,
MELO3C010412, MELO3C010432, MELO3C010433, MELO3C010435, MELO3C010451, MELO3C010455, MELO3C010483, MELO3C010484, MELO3C010503, MELO3C010522, MELO3C010528, MELO3C010529, MELO3C010534, MELO3C010542, MELO3C010548, MELO3C010552, MELO3C010559, MELO3C010563, MELO3C010573, MELO3C010576, MELO3C010577, MELO3C010578, MELO3C010581, MELO3C010586, MELO3C010590,
MELO3C010610, MELO3C010612, MELO3C010613, MELO3C010616, MELO3C010623, MELO3C010630, MELO3C010632, MELO3C010633, MELO3C010636, MELO3C010637, MELO3C010643, MELO3C010650, MELO3C010651, MELO3C010656, MELO3C010657, MELO3C010658, MELO3C010663, MELO3C010672, MELO3C010679, MELO3C010683, MELO3C010685, MELO3C010686, MELO3C010687, MELO3C010691, MELO3C010692,
MELO3C010696, MELO3C010698, MELO3C010704, MELO3C010713, MELO3C010741, MELO3C010753, MELO3C010774, MELO3C010775, MELO3C010781, MELO3C010786, MELO3C010791, MELO3C010805, MELO3C010807, MELO3C010816, MELO3C010819, MELO3C010826, MELO3C010830, MELO3C010838, MELO3C010842, MELO3C010849, MELO3C010858, MELO3C010862, MELO3C010873, MELO3C010884, MELO3C010891,
MELO3C010892, MELO3C010893, MELO3C010900, MELO3C010903, MELO3C010904, MELO3C010906, MELO3C010908, MELO3C010911, MELO3C010914, MELO3C010915, MELO3C010921, MELO3C010925, MELO3C010926, MELO3C010940, MELO3C010948, MELO3C010953, MELO3C010961, MELO3C010976, MELO3C010979, MELO3C011004, MELO3C011017, MELO3C011025, MELO3C011026, MELO3C011032, MELO3C011033,
MELO3C011036, MELO3C011038, MELO3C011048, MELO3C011050, MELO3C011053, MELO3C011058, MELO3C011071, MELO3C011074, MELO3C011078, MELO3C011085, MELO3C011088, MELO3C011089, MELO3C011092, MELO3C011100, MELO3C011102, MELO3C011104, MELO3C011112, MELO3C011116, MELO3C011120, MELO3C011124, MELO3C011130, MELO3C011132, MELO3C011133, MELO3C011140, MELO3C011158,
MELO3C011164, MELO3C011170, MELO3C011171, MELO3C011174, MELO3C011175, MELO3C011177, MELO3C011198, MELO3C011202, MELO3C011212, MELO3C011214, MELO3C011223, MELO3C011224, MELO3C011227, MELO3C011232, MELO3C011238, MELO3C011249, MELO3C011265, MELO3C011267, MELO3C011269, MELO3C011278, MELO3C011279, MELO3C011288, MELO3C011290, MELO3C011292, MELO3C011297,
MELO3C011298, MELO3C011301, MELO3C011303, MELO3C011307, MELO3C011312, MELO3C011322, MELO3C011323, MELO3C011325, MELO3C011327, MELO3C011332, MELO3C011336, MELO3C011346, MELO3C011357, MELO3C011361, MELO3C011368, MELO3C011371, MELO3C011374, MELO3C011390, MELO3C011394, MELO3C011396, MELO3C011397, MELO3C011402, MELO3C011425, MELO3C011427, MELO3C011429,
MELO3C011430, MELO3C011432, MELO3C011438, MELO3C011441, MELO3C011442, MELO3C011448, MELO3C011451, MELO3C011467, MELO3C011479, MELO3C011480, MELO3C011481, MELO3C011483, MELO3C011491, MELO3C011497, MELO3C011500, MELO3C011501, MELO3C011514, MELO3C011517, MELO3C011518, MELO3C011523, MELO3C011525, MELO3C011529, MELO3C011539, MELO3C011541, MELO3C011546,
MELO3C011549, MELO3C011565, MELO3C011568, MELO3C011579, MELO3C011584, MELO3C011591, MELO3C011592, MELO3C011596, MELO3C011601, MELO3C011613, MELO3C011615, MELO3C011616, MELO3C011625, MELO3C011656, MELO3C011661, MELO3C011663, MELO3C011670, MELO3C011672, MELO3C011680, MELO3C011682, MELO3C011687, MELO3C011693, MELO3C011694, MELO3C011701, MELO3C011702,
MELO3C011706, MELO3C011716, MELO3C011729, MELO3C011730, MELO3C011732, MELO3C011736, MELO3C011737, MELO3C011738, MELO3C011742, MELO3C011743, MELO3C011748, MELO3C011755, MELO3C011759, MELO3C011760, MELO3C011762, MELO3C011763, MELO3C011764, MELO3C011774, MELO3C011788, MELO3C011790, MELO3C011792, MELO3C011800, MELO3C011807, MELO3C011813, MELO3C011835,
MELO3C011842, MELO3C011855, MELO3C011857, MELO3C011860, MELO3C011866, MELO3C011879, MELO3C011885, MELO3C011889, MELO3C011896, MELO3C011902, MELO3C011910, MELO3C011915, MELO3C011916, MELO3C011917, MELO3C011921, MELO3C011922, MELO3C011932, MELO3C011942, MELO3C011962, MELO3C011964, MELO3C011968, MELO3C011980, MELO3C011984, MELO3C011986, MELO3C011996,
MELO3C012000, MELO3C012009, MELO3C012013, MELO3C012016, MELO3C012019, MELO3C012021, MELO3C012031, MELO3C012032, MELO3C012039, MELO3C012048, MELO3C012050, MELO3C012054, MELO3C012058, MELO3C012061, MELO3C012065, MELO3C012066, MELO3C012078, MELO3C012083, MELO3C012085, MELO3C012094, MELO3C012096, MELO3C012099, MELO3C012101, MELO3C012119, MELO3C012130,
MELO3C012137, MELO3C012138, MELO3C012147, MELO3C012156, MELO3C012162, MELO3C012164, MELO3C012182, MELO3C012189, MELO3C012191, MELO3C012201, MELO3C012206, MELO3C012210, MELO3C012224, MELO3C012227, MELO3C012230, MELO3C012236, MELO3C012237, MELO3C012246, MELO3C012251, MELO3C012252, MELO3C012253, MELO3C012255, MELO3C012262, MELO3C012265, MELO3C012273,
MELO3C012277, MELO3C012279, MELO3C012282, MELO3C012285, MELO3C012287, MELO3C012293, MELO3C012299, MELO3C012302, MELO3C012313, MELO3C012314, MELO3C012315, MELO3C012321, MELO3C012325, MELO3C012336, MELO3C012342, MELO3C012357, MELO3C012369, MELO3C012377, MELO3C012380, MELO3C012383, MELO3C012385, MELO3C012389, MELO3C012404, MELO3C012412, MELO3C012417,
MELO3C012418, MELO3C012419, MELO3C012434, MELO3C012436, MELO3C012441, MELO3C012449, MELO3C012451, MELO3C012471, MELO3C012484, MELO3C012499, MELO3C012510, MELO3C012516, MELO3C012528, MELO3C012531, MELO3C012532, MELO3C012534, MELO3C012535, MELO3C012544, MELO3C012546, MELO3C012549, MELO3C012559, MELO3C012581, MELO3C012589, MELO3C012590, MELO3C012591,
MELO3C012616, MELO3C012622, MELO3C012628, MELO3C012643, MELO3C012648, MELO3C012649, MELO3C012651, MELO3C012652, MELO3C012654, MELO3C012657, MELO3C012659, MELO3C012663, MELO3C012673, MELO3C012682, MELO3C012689, MELO3C012703, MELO3C012707, MELO3C012711, MELO3C012721, MELO3C012725, MELO3C012732, MELO3C012745, MELO3C012746, MELO3C012754, MELO3C012757,
MELO3C012758, MELO3C012759, MELO3C012762, MELO3C012763, MELO3C012766, MELO3C012775, MELO3C012779, MELO3C012785, MELO3C012788, MELO3C012790, MELO3C012797, MELO3C012805, MELO3C012816, MELO3C012817, MELO3C012818, MELO3C012820, MELO3C012822, MELO3C012828, MELO3C012832, MELO3C012837, MELO3C012839, MELO3C012843, MELO3C012844, MELO3C012846, MELO3C012847,
MELO3C012848, MELO3C012850, MELO3C012852, MELO3C012870, MELO3C012878, MELO3C012879, MELO3C012880, MELO3C012909, MELO3C012913, MELO3C012932, MELO3C012938, MELO3C012944, MELO3C012950, MELO3C012958, MELO3C012961, MELO3C012966, MELO3C012967, MELO3C012973, MELO3C012976, MELO3C012984, MELO3C012992, MELO3C012995, MELO3C013008, MELO3C013015, MELO3C013039,
MELO3C013041, MELO3C013043, MELO3C013058, MELO3C013061, MELO3C013073, MELO3C013074, MELO3C013088, MELO3C013090, MELO3C013092, MELO3C013093, MELO3C013095, MELO3C013106, MELO3C013112, MELO3C013115, MELO3C013117, MELO3C013121, MELO3C013146, MELO3C013150, MELO3C013152, MELO3C013153, MELO3C013166, MELO3C013168, MELO3C013169, MELO3C013183, MELO3C013185,
MELO3C013189, MELO3C013193, MELO3C013199, MELO3C013201, MELO3C013206, MELO3C013217, MELO3C013224, MELO3C013226, MELO3C013227, MELO3C013244, MELO3C013252, MELO3C013258, MELO3C013262, MELO3C013264, MELO3C013278, MELO3C013297, MELO3C013302, MELO3C013303, MELO3C013306, MELO3C013308, MELO3C013309, MELO3C013312, MELO3C013320, MELO3C013323, MELO3C013328,
MELO3C013339, MELO3C013351, MELO3C013354, MELO3C013366, MELO3C013378, MELO3C013389, MELO3C013415, MELO3C013431, MELO3C013436, MELO3C013438, MELO3C013443, MELO3C013452, MELO3C013456, MELO3C013459, MELO3C013468, MELO3C013475, MELO3C013480, MELO3C013483, MELO3C013484, MELO3C013487, MELO3C013491, MELO3C013494, MELO3C013496, MELO3C013500, MELO3C013501,
MELO3C013503, MELO3C013505, MELO3C013511, MELO3C013513, MELO3C013518, MELO3C013520, MELO3C013523, MELO3C013536, MELO3C013538, MELO3C013540, MELO3C013549, MELO3C013551, MELO3C013567, MELO3C013568, MELO3C013575, MELO3C013579, MELO3C013583, MELO3C013597, MELO3C013607, MELO3C013612, MELO3C013621, MELO3C013626, MELO3C013629, MELO3C013631, MELO3C013635,
MELO3C013648, MELO3C013649, MELO3C013655, MELO3C013656, MELO3C013658, MELO3C013668, MELO3C013674, MELO3C013679, MELO3C013687, MELO3C013693, MELO3C013708, MELO3C013709, MELO3C013710, MELO3C013712, MELO3C013716, MELO3C013727, MELO3C013735, MELO3C013748, MELO3C013755, MELO3C013758, MELO3C013766, MELO3C013780, MELO3C013781, MELO3C013783, MELO3C013784,
MELO3C013789, MELO3C013800, MELO3C013802, MELO3C013803, MELO3C013806, MELO3C013807, MELO3C013810, MELO3C013817, MELO3C013820, MELO3C013821, MELO3C013834, MELO3C013835, MELO3C013836, MELO3C013848, MELO3C013859, MELO3C013864, MELO3C013865, MELO3C013884, MELO3C013886, MELO3C013891, MELO3C013894, MELO3C013900, MELO3C013907, MELO3C013919, MELO3C013921,
MELO3C013922, MELO3C013931, MELO3C013939, MELO3C013941, MELO3C013947, MELO3C013955, MELO3C013965, MELO3C013966, MELO3C013968, MELO3C013981, MELO3C013990, MELO3C013995, MELO3C013996, MELO3C014003, MELO3C014018, MELO3C014041, MELO3C014046, MELO3C014061, MELO3C014069, MELO3C014070, MELO3C014075, MELO3C014081, MELO3C014082, MELO3C014093, MELO3C014096,
MELO3C014103, MELO3C014111, MELO3C014122, MELO3C014123, MELO3C014134, MELO3C014139, MELO3C014155, MELO3C014159, MELO3C014165, MELO3C014168, MELO3C014170, MELO3C014171, MELO3C014181, MELO3C014182, MELO3C014188, MELO3C014189, MELO3C014198, MELO3C014206, MELO3C014209, MELO3C014231, MELO3C014236, MELO3C014254, MELO3C014255, MELO3C014269, MELO3C014272,
MELO3C014277, MELO3C014280, MELO3C014283, MELO3C014284, MELO3C014286, MELO3C014287, MELO3C014296, MELO3C014304, MELO3C014315, MELO3C014329, MELO3C014330, MELO3C014331, MELO3C014336, MELO3C014347, MELO3C014349, MELO3C014351, MELO3C014369, MELO3C014373, MELO3C014375, MELO3C014385, MELO3C014387, MELO3C014399, MELO3C014408, MELO3C014415, MELO3C014419,
MELO3C014423, MELO3C014427, MELO3C014428, MELO3C014429, MELO3C014430, MELO3C014432, MELO3C014433, MELO3C014434, MELO3C014441, MELO3C014445, MELO3C014449, MELO3C014462, MELO3C014477, MELO3C014478, MELO3C014486, MELO3C014490, MELO3C014491, MELO3C014499, MELO3C014507, MELO3C014508, MELO3C014509, MELO3C014513, MELO3C014516, MELO3C014538, MELO3C014540,
MELO3C014552, MELO3C014556, MELO3C014557, MELO3C014558, MELO3C014564, MELO3C014574, MELO3C014575, MELO3C014578, MELO3C014584, MELO3C014586, MELO3C014596, MELO3C014597, MELO3C014598, MELO3C014601, MELO3C014612, MELO3C014656, MELO3C014657, MELO3C014672, MELO3C014686, MELO3C014690, MELO3C014692, MELO3C014694, MELO3C014698, MELO3C014699, MELO3C014701,
MELO3C014704, MELO3C014711, MELO3C014719, MELO3C014726, MELO3C014741, MELO3C014750, MELO3C014758, MELO3C014760, MELO3C014763, MELO3C014775, MELO3C014787, MELO3C014794, MELO3C014795, MELO3C014796, MELO3C014801, MELO3C014806, MELO3C014812, MELO3C014815, MELO3C014819, MELO3C014829, MELO3C014830, MELO3C014831, MELO3C014849, MELO3C014856, MELO3C014867,
MELO3C014872, MELO3C014876, MELO3C014893, MELO3C014894, MELO3C014913, MELO3C014916, MELO3C014926, MELO3C014951, MELO3C014956, MELO3C014961, MELO3C014964, MELO3C014980, MELO3C014981, MELO3C014986, MELO3C014993, MELO3C015010, MELO3C015017, MELO3C015018, MELO3C015020, MELO3C015022, MELO3C015030, MELO3C015041, MELO3C015043, MELO3C015053, MELO3C015065,
MELO3C015082, MELO3C015085, MELO3C015107, MELO3C015112, MELO3C015117, MELO3C015120, MELO3C015141, MELO3C015159, MELO3C015169, MELO3C015170, MELO3C015172, MELO3C015177, MELO3C015192, MELO3C015206, MELO3C015208, MELO3C015211, MELO3C015212, MELO3C015218, MELO3C015226, MELO3C015229, MELO3C015230, MELO3C015282, MELO3C015283, MELO3C015287, MELO3C015290,
MELO3C015292, MELO3C015293, MELO3C015306, MELO3C015307, MELO3C015324, MELO3C015329, MELO3C015341, MELO3C015352, MELO3C015358, MELO3C015361, MELO3C015373, MELO3C015385, MELO3C015400, MELO3C015401, MELO3C015407, MELO3C015408, MELO3C015411, MELO3C015417, MELO3C015420, MELO3C015433, MELO3C015436, MELO3C015446, MELO3C015447, MELO3C015450, MELO3C015451,
MELO3C015455, MELO3C015457, MELO3C015459, MELO3C015461, MELO3C015474, MELO3C015477, MELO3C015484, MELO3C015486, MELO3C015498, MELO3C015507, MELO3C015516, MELO3C015526, MELO3C015529, MELO3C015543, MELO3C015546, MELO3C015549, MELO3C015551, MELO3C015561, MELO3C015562, MELO3C015601, MELO3C015613, MELO3C015618, MELO3C015630, MELO3C015633, MELO3C015637,
MELO3C015671, MELO3C015675, MELO3C015690, MELO3C015695, MELO3C015705, MELO3C015710, MELO3C015712, MELO3C015726, MELO3C015729, MELO3C015734, MELO3C015753, MELO3C015754, MELO3C015763, MELO3C015764, MELO3C015768, MELO3C015774, MELO3C015777, MELO3C015781, MELO3C015785, MELO3C015812, MELO3C015817, MELO3C015825, MELO3C015832, MELO3C015835, MELO3C015839,
MELO3C015844, MELO3C015851, MELO3C015859, MELO3C015867, MELO3C015868, MELO3C015876, MELO3C015880, MELO3C015883, MELO3C015894, MELO3C015910, MELO3C015921, MELO3C015923, MELO3C015941, MELO3C015945, MELO3C015947, MELO3C015958, MELO3C015962, MELO3C015963, MELO3C015981, MELO3C015983, MELO3C015984, MELO3C015989, MELO3C015995, MELO3C015997, MELO3C016005,
MELO3C016007, MELO3C016018, MELO3C016033, MELO3C016046, MELO3C016049, MELO3C016057, MELO3C016063, MELO3C016072, MELO3C016076, MELO3C016081, MELO3C016082, MELO3C016090, MELO3C016100, MELO3C016103, MELO3C016105, MELO3C016129, MELO3C016149, MELO3C016153, MELO3C016156, MELO3C016160, MELO3C016162, MELO3C016163, MELO3C016165, MELO3C016186, MELO3C016203,
MELO3C016204, MELO3C016215, MELO3C016221, MELO3C016223, MELO3C016227, MELO3C016231, MELO3C016232, MELO3C016242, MELO3C016244, MELO3C016245, MELO3C016247, MELO3C016248, MELO3C016251, MELO3C016252, MELO3C016254, MELO3C016262, MELO3C016263, MELO3C016264, MELO3C016267, MELO3C016271, MELO3C016274, MELO3C016277, MELO3C016283, MELO3C016286, MELO3C016288,
MELO3C016291, MELO3C016292, MELO3C016296, MELO3C016299, MELO3C016305, MELO3C016310, MELO3C016311, MELO3C016319, MELO3C016323, MELO3C016326, MELO3C016327, MELO3C016330, MELO3C016336, MELO3C016342, MELO3C016343, MELO3C016347, MELO3C016352, MELO3C016360, MELO3C016367, MELO3C016385, MELO3C016386, MELO3C016387, MELO3C016388, MELO3C016389, MELO3C016391,
MELO3C016396, MELO3C016399, MELO3C016403, MELO3C016407, MELO3C016414, MELO3C016437, MELO3C016442, MELO3C016448, MELO3C016452, MELO3C016458, MELO3C016460, MELO3C016485, MELO3C016496, MELO3C016506, MELO3C016510, MELO3C016512, MELO3C016518, MELO3C016519, MELO3C016522, MELO3C016527, MELO3C016538, MELO3C016545, MELO3C016552, MELO3C016559, MELO3C016560,
MELO3C016563, MELO3C016571, MELO3C016574, MELO3C016579, MELO3C016591, MELO3C016592, MELO3C016598, MELO3C016601, MELO3C016606, MELO3C016607, MELO3C016618, MELO3C016619, MELO3C016629, MELO3C016631, MELO3C016646, MELO3C016655, MELO3C016666, MELO3C016671, MELO3C016672, MELO3C016674, MELO3C016675, MELO3C016698, MELO3C016699, MELO3C016704, MELO3C016705,
MELO3C016708, MELO3C016725, MELO3C016735, MELO3C016741, MELO3C016747, MELO3C016757, MELO3C016764, MELO3C016767, MELO3C016774, MELO3C016780, MELO3C016781, MELO3C016788, MELO3C016796, MELO3C016798, MELO3C016800, MELO3C016801, MELO3C016802, MELO3C016804, MELO3C016807, MELO3C016811, MELO3C016824, MELO3C016828, MELO3C016830, MELO3C016844, MELO3C016845,
MELO3C016847, MELO3C016855, MELO3C016886, MELO3C016887, MELO3C016900, MELO3C016901, MELO3C016915, MELO3C016922, MELO3C016924, MELO3C016926, MELO3C016929, MELO3C016930, MELO3C016941, MELO3C016943, MELO3C016947, MELO3C016957, MELO3C016961, MELO3C016963, MELO3C016971, MELO3C016998, MELO3C016999, MELO3C017001, MELO3C017005, MELO3C017018, MELO3C017020,
MELO3C017025, MELO3C017032, MELO3C017038, MELO3C017055, MELO3C017061, MELO3C017073, MELO3C017075, MELO3C017098, MELO3C017100, MELO3C017117, MELO3C017122, MELO3C017132, MELO3C017134, MELO3C017141, MELO3C017147, MELO3C017148, MELO3C017158, MELO3C017168, MELO3C017169, MELO3C017182, MELO3C017183, MELO3C017189, MELO3C017190, MELO3C017193, MELO3C017197,
MELO3C017198, MELO3C017199, MELO3C017204, MELO3C017215, MELO3C017217, MELO3C017219, MELO3C017228, MELO3C017235, MELO3C017244, MELO3C017250, MELO3C017255, MELO3C017256, MELO3C017257, MELO3C017260, MELO3C017262, MELO3C017266, MELO3C017273, MELO3C017275, MELO3C017276, MELO3C017283, MELO3C017287, MELO3C017294, MELO3C017315, MELO3C017317, MELO3C017319,
MELO3C017320, MELO3C017321, MELO3C017326, MELO3C017347, MELO3C017356, MELO3C017377, MELO3C017384, MELO3C017385, MELO3C017390, MELO3C017391, MELO3C017396, MELO3C017402, MELO3C017417, MELO3C017421, MELO3C017423, MELO3C017431, MELO3C017434, MELO3C017438, MELO3C017439, MELO3C017441, MELO3C017448, MELO3C017456, MELO3C017458, MELO3C017464, MELO3C017471,
MELO3C017473, MELO3C017498, MELO3C017523, MELO3C017530, MELO3C017540, MELO3C017551, MELO3C017553, MELO3C017554, MELO3C017555, MELO3C017557, MELO3C017560, MELO3C017561, MELO3C017568, MELO3C017580, MELO3C017581, MELO3C017594, MELO3C017595, MELO3C017597, MELO3C017603, MELO3C017610, MELO3C017618, MELO3C017623, MELO3C017625, MELO3C017627, MELO3C017642,
MELO3C017649, MELO3C017672, MELO3C017677, MELO3C017697, MELO3C017698, MELO3C017711, MELO3C017719, MELO3C017726, MELO3C017728, MELO3C017738, MELO3C017741, MELO3C017742, MELO3C017743, MELO3C017745, MELO3C017747, MELO3C017748, MELO3C017753, MELO3C017756, MELO3C017759, MELO3C017761, MELO3C017763, MELO3C017786, MELO3C017787, MELO3C017795, MELO3C017805,
MELO3C017822, MELO3C017824, MELO3C017831, MELO3C017840, MELO3C017842, MELO3C017848, MELO3C017855, MELO3C017857, MELO3C017862, MELO3C017863, MELO3C017875, MELO3C017878, MELO3C017880, MELO3C017882, MELO3C017885, MELO3C017886, MELO3C017890, MELO3C017896, MELO3C017903, MELO3C017904, MELO3C017908, MELO3C017924, MELO3C017925, MELO3C017928, MELO3C017930

Regulon: MELO3C022181 targets
